A KEGG organism pathway
Organism: Ornithinimicrobium faecis (Prokaryotes > Bacteria > Actinomycetota > Ornithinimicrobium)
Projected from a reference pathway through KEGG orthologs, so not all of it need apply to this organism.

[Reactions]
  Dolichyl phosphate D-mannose + [Protein]-L-serine => (Man)1 (Ser/Thr)1. Dolichyl phosphate D-mannose + [Protein]-L-serine <=> Dolichyl phosphate + G13027 (R07620, EC 2.4.1.109). Catalysed by dolichyl-phosphate-mannose-protein mannosyltransferase: NF556_18060.

This pathway is Mannose type O-glycan biosynthesis - Ornithinimicrobium faecis.
KEGG pathway ofa00515
Class: Metabolism > Glycan biosynthesis and metabolism
